One subsystem of EMBL GEMs Giesbergeria anulus ATCC 35958, a genome-scale metabolic model of Giesbergeria anulus ATCC 35958: 24 reactions and 10 genes.
The model file names no subsystems; reactions are grouped by the subsystem or pathway that their identifiers have in BiGG, VMH, KEGG or MetaCyc, so a group may be only a fragment of its pathway.

1. Acetaldehyde reversible transport
   Acetaldehyde [extracellular space] <-> Acetaldehyde [cytosol]
   Genes: none (spontaneous)

2. Aspartate transport via proton symport (2 H)
   L-Aspartate [extracellular space] + 2 H+ [extracellular space] -> L-Aspartate [cytosol] + 2 H+ [cytosol]
   Genes: WP_091453664.1

3. Benzoate transport (diffusion)
   Benzoate [extracellular space] <-> Benzoate [cytosol]
   Genes: none (spontaneous)

4. Lysine/Cadaverine antiporter
   1,5-Diaminopentane [cytosol] + H+ [extracellular space] + L-Lysine [extracellular space] -> H+ [cytosol] + L-Lysine [cytosol] + 1,5-Diaminopentane [extracellular space]

5. CO2 transporter via diffusion
   CO2 [extracellular space] <-> CO2 [cytosol]
   Genes: none (spontaneous)

6. D lactate transport via proton symport
   H+ [extracellular space] + D-Lactate [extracellular space] <-> H+ [cytosol] + D-Lactate [cytosol]
   Genes: WP_091459071.1

7. Fumarate transport via proton symport (2 H)
   Fumarate [extracellular space] + 2 H+ [extracellular space] -> Fumarate [cytosol] + 2 H+ [cytosol]
   Genes: WP_091453664.1

8. Glycolate transport via proton symport, reversible
   Glycolate [extracellular space] + H+ [extracellular space] <-> Glycolate [cytosol] + H+ [cytosol]
   Genes: WP_091459071.1

9. H2O transport via diffusion
   H2O [extracellular space] <-> H2O [cytosol]
   Genes: none (spontaneous)

10. H2St
   Hydrogen sulfide [extracellular space] <-> Hydrogen sulfide [cytosol]
   Genes: none (spontaneous)

11. L lactate reversible transport via proton symport
   H+ [extracellular space] + L-Lactate [extracellular space] <-> H+ [cytosol] + L-Lactate [cytosol]
   Genes: WP_091459071.1

12. Malate transport via proton symport (2 H)
   2 H+ [extracellular space] + L-Malate [extracellular space] -> 2 H+ [cytosol] + L-Malate [cytosol]
   Genes: WP_091453664.1

13. Nicotinic acid transport
   Nicotinate [extracellular space] -> Nicotinate [cytosol]

14. Sodium proton antiporter  HNA is 11
   Sodium [cytosol] + H+ [extracellular space] -> H+ [cytosol] + Sodium [extracellular space]
   Genes: WP_091453381.1 or WP_091453384.1 or WP_091453387.1 or WP_091453394.1 or WP_091454792.1

15. Ammonia reversible transport
   Ammonium [extracellular space] <-> Ammonium [cytosol]
   Genes: WP_091459012.1 (can also be spontaneous)

16. NO transport (diffusion)
   Nitric oxide [extracellular space] <-> Nitric oxide [cytosol]

17. O2 transport  diffusion
   O2 [extracellular space] <-> O2 [cytosol]
   Genes: none (spontaneous)

18. Phosphate reversible transport via symport
   H+ [extracellular space] + Phosphate [extracellular space] <-> H+ [cytosol] + Phosphate [cytosol]
   Genes: WP_091451119.1

19. Pantothenate sodium symporter
   Sodium [extracellular space] + (R)-Pantothenate [extracellular space] <-> Sodium [cytosol] + (R)-Pantothenate [cytosol]
   Genes: WP_091457982.1

20. Putrescine transport in via proton symport, reversible
   H+ [extracellular space] + Putrescine [extracellular space] -> H+ [cytosol] + Putrescine [cytosol]

21. Pyridoxine transport via diffusion
   Pyridoxine [extracellular space] <-> Pyridoxine [cytosol]

22. Spermidine transport out via proton antiport
   Spermidine [cytosol] + H+ [extracellular space] -> H+ [cytosol] + Spermidine [extracellular space]

23. Succinate transport via proton symport (2 H)
   2 H+ [extracellular space] + Succinate [extracellular space] -> 2 H+ [cytosol] + Succinate [cytosol]
   Genes: WP_091453664.1

24. Urea transport via facilitate diffusion
   Urea [extracellular space] <-> Urea [cytosol]

Genes: WP_091453664.1, WP_091459071.1, WP_091453381.1, WP_091453384.1, WP_091453387.1, WP_091453394.1, WP_091454792.1, WP_091459012.1, WP_091451119.1, WP_091457982.1

Subsystem: Transport, extracellular